Organism: Bacteroides salyersiae CL02T12C01. Proteins placed by automatic annotation (unreviewed entries).

Sub-pathway: GDP-L-fucose from GDP-alpha-D-mannose
Step 2 of 2: GDP-L-fucose synthase (EC 1.1.1.271). Genes: fcl (HMPREF1071_02682, I8YI46)
  GDP-beta-L-fucose + NADP(+) = GDP-4-dehydro-alpha-D-rhamnose + NADPH + H(+) [RHEA:18885]

Pathway: GDP-L-fucose biosynthesis via de novo pathway (nucleotide-sugar biosynthesis) in Bacteroides salyersiae CL02T12C01.
